Target: Fer1l5
Organism: Mus musculus (translated from human by orthology)
Evidence: text mining, prediction, high-throughput screens or automatic expansion of pathway diagrams; not curated as such by hand
Identifier: P0DM40
Protein name: Fer-1-like protein 5

Text-mined or predicted regulation:
1. Transcription factors without a cited paper, each regulates transcription of Fer1l5: Cbx2 [ReMap, DoRothEA confidence D]; Ctcf, Egr1, Foxa1, Gata3, Hnf4a [PAZAR, DoRothEA confidence D]